Ubiquinone biosynthesis in Cuniculiplasma divulgatum PM4 JCM 30641

Genome GCF_900090055.1 (Thermoplasmatota); 4 of 9 orthologous groups present.

- UbiA, 4-hydroxybenzoate polyprenyltransferase (COG0382; EC 2.5.1.39): CPM_RS02830 (WP_083705209.1, 311 aa), CPM_RS05660 (WP_083705303.1, 272 aa)
- UbiD, 3-polyprenyl-4-hydroxybenzoate decarboxylase catalytic subunit (COG0043; EC 4.1.1.98): CPM_RS02835 (WP_077076014.1, 481 aa)
- UbiX, 3-polyprenyl-4-hydroxybenzoate decarboxylase partner subunit (COG0163; EC 2.5.1.129): CPM_RS01500 (WP_021789184.1, 185 aa)
- AarF, Probable protein kinase of UbiI (COG0661): CPM_RS01110 (WP_021789257.1, 520 aa)
Not found in this genome: UbiC (COG3161), UbiH (COG0654), UbiG (COG2227), COQ7 (COG2941), COQ4 (COG5031)
